Regulon: Cc08_g15270 targets
Species: Coffea canephora
Database: PlantRegMap
Method: promoter scan with the factor's binding motif, no further support

Genes with the motif in their promoter (407):
Cc04_g02380, Cc05_g16340, Cc07_g17500, Cc03_g10680, Cc05_g08500, Cc07_g01870, Cc07_g20160, Cc06_g16670, Cc08_g07280, Cc04_g03600, Cc03_g08980, Cc08_g03660, Cc11_g07130, Cc05_g02040, Cc08_g10260, Cc06_g06760, Cc07_g15020, Cc11_g09180, Cc04_g02040, Cc00_g10230, Cc01_g14020, Cc01_g00290, Cc01_g18430, Cc02_g31170, Cc05_g03300,
Cc07_g18660, Cc00_g32850, Cc06_g19390, Cc02_g10630, Cc04_g15990, Cc06_g19690, Cc07_g08040, Cc09_g01550, Cc06_g19560, Cc08_g04910, Cc00_g26400, Cc06_g22790, Cc06_g18210, Cc05_g15780, Cc06_g23400, Cc09_g05300, Cc01_g13760, Cc02_g24760, Cc04_g11370, Cc08_g08810, Cc11_g08010, Cc07_g08980, Cc07_g18520, Cc09_g00550, Cc00_g19400,
Cc03_g01990, Cc00_g15830, Cc02_g05360, Cc08_g03990, Cc00_g22690, Cc09_g02110, Cc02_g05430, Cc00_g35200, Cc11_g03450, Cc00_g16960, Cc07_g08360, Cc00_g03300, Cc03_g15480, Cc07_g05840, Cc07_g09030, Cc00_g09160, Cc01_g10610, Cc00_g21720, Cc05_g15900, Cc00_g14430, Cc11_g02310, Cc07_g08020, Cc11_g00480, Cc07_g18160, Cc05_g13350,
Cc06_g03700, Cc02_g27980, Cc06_g07730, Cc00_g09390, Cc02_g14090, Cc11_g00020, Cc11_g06330, Cc00_g25360, Cc11_g06650, Cc07_g11750, Cc02_g06680, Cc05_g04970, Cc00_g17540, Cc05_g03470, Cc09_g01720, Cc00_g31800, Cc00_g32710, Cc08_g10220, Cc03_g00430, Cc01_g17130, Cc06_g19480, Cc11_g12880, Cc03_g07280, Cc01_g12600, Cc03_g13090,
Cc08_g03970, Cc01_g13200, Cc00_g19120, Cc07_g03530, Cc10_g07140, Cc07_g04970, Cc01_g12800, Cc00_g16010, Cc07_g16640, Cc08_g08880, Cc01_g12700, Cc04_g13230, Cc06_g22120, Cc00_g35180, Cc01_g16130, Cc05_g04880, Cc04_g15080, Cc01_g03790, Cc04_g00020, Cc04_g12480, Cc11_g04110, Cc09_g07260, Cc03_g11380, Cc10_g11670, Cc06_g11730,
Cc05_g12920, Cc04_g05670, Cc00_g30360, Cc02_g25360, Cc01_g16580, Cc05_g00380, Cc11_g03580, Cc02_g20660, Cc08_g06990, Cc06_g05730, Cc04_g03290, Cc04_g06410, Cc05_g07310, Cc00_g24040, Cc04_g15650, Cc02_g31760, Cc10_g13850, Cc02_g01000, Cc00_g11620, Cc10_g04810, Cc05_g09890, Cc01_g13830, Cc01_g11650, Cc02_g28380, Cc07_g00530,
Cc02_g19130, Cc09_g05660, Cc02_g01590, Cc02_g35700, Cc00_g12580, Cc11_g12800, Cc05_g04520, Cc01_g11440, Cc11_g03080, Cc02_g28600, Cc00_g05760, Cc08_g02150, Cc02_g22240, Cc10_g13920, Cc01_g12650, Cc08_g08570, Cc02_g01530, Cc00_g30550, Cc07_g01390, Cc01_g07790, Cc00_g27330, Cc05_g03580, Cc07_g09880, Cc07_g21410, Cc06_g04600,
Cc10_g01020, Cc10_g07920, Cc03_g12610, Cc00_g21500, Cc02_g23190, Cc03_g13780, Cc08_g03010, Cc01_g00830, Cc02_g32410, Cc06_g10530, Cc07_g18190, Cc05_g11160, Cc07_g00850, Cc02_g16590, Cc07_g00800, Cc09_g09520, Cc01_g12030, Cc05_g06390, Cc05_g13820, Cc05_g01160, Cc10_g08800, Cc11_g00470, Cc08_g01230, Cc00_g27520, Cc04_g04180,
Cc04_g07280, Cc02_g12030, Cc00_g20640, Cc07_g09930, Cc10_g13320, Cc09_g05410, Cc06_g14460, Cc08_g08220, Cc08_g09380, Cc11_g04290, Cc08_g11060, Cc04_g16840, Cc00_g21370, Cc08_g01200, Cc02_g00250, Cc00_g13710, Cc00_g29700, Cc02_g21930, Cc02_g34550, Cc01_g09610, Cc09_g09850, Cc07_g17570, Cc06_g19850, Cc11_g06400, Cc06_g21790,
Cc00_g35040, Cc09_g01300, Cc01_g12720, Cc03_g07640, Cc04_g06060, Cc04_g14560, Cc11_g08220, Cc01_g15680, Cc06_g10370, Cc03_g10040, Cc05_g02570, Cc00_g09370, Cc00_g09320, Cc00_g27940, Cc09_g05720, Cc02_g02280, Cc00_g12120, Cc03_g07240, Cc02_g22260, Cc01_g00440, Cc09_g03180, Cc02_g28340, Cc04_g07600, Cc06_g17230, Cc05_g05270,
Cc02_g13210, Cc00_g08350, Cc07_g03000, Cc09_g08350, Cc02_g07930, Cc04_g13650, Cc01_g19650, Cc05_g07320, Cc00_g35780, Cc05_g10530, Cc00_g11030, Cc11_g01390, Cc10_g11470, Cc02_g07800, Cc06_g19840, Cc04_g14290, Cc08_g00810, Cc00_g22160, Cc00_g22190, Cc00_g07420, Cc04_g06620, Cc10_g06980, Cc00_g33120, Cc00_g32270, Cc11_g06870,
Cc00_g21950, Cc01_g11630, Cc02_g08550, Cc03_g15500, Cc02_g20230, Cc05_g06010, Cc07_g10050, Cc08_g10770, Cc00_g30440, Cc06_g15850, Cc02_g31960, Cc11_g01310, Cc10_g03460, Cc06_g10130, Cc06_g07720, Cc07_g12190, Cc09_g05870, Cc02_g05080, Cc04_g11550, Cc06_g16370, Cc00_g16310, Cc09_g05680, Cc03_g10750, Cc00_g22040, Cc00_g10570,
Cc08_g01210, Cc10_g07000, Cc02_g19120, Cc00_g13330, Cc05_g04950, Cc02_g15100, Cc08_g16430, Cc02_g24340, Cc06_g01710, Cc01_g03470, Cc01_g15420, Cc02_g19010, Cc01_g06280, Cc03_g16090, Cc05_g01070, Cc11_g13090, Cc00_g03380, Cc11_g05240, Cc05_g14260, Cc06_g11750, Cc08_g11210, Cc04_g09050, Cc09_g02520, Cc07_g00440, Cc02_g25190,
Cc02_g11960, Cc07_g18150, Cc00_g23590, Cc06_g15410, Cc03_g00240, Cc07_g04000, Cc01_g12410, Cc11_g00160, Cc01_g00420, Cc10_g06760, Cc00_g20320, Cc10_g05020, Cc02_g27030, Cc07_g06530, Cc05_g09320, Cc02_g17810, Cc08_g14320, Cc07_g01970, Cc06_g11580, Cc03_g09200, Cc04_g11360, Cc01_g03750, Cc04_g14360, Cc04_g02000, Cc06_g08750,
Cc03_g02970, Cc07_g20400, Cc07_g10320, Cc11_g06800, Cc01_g03760, Cc02_g17280, Cc07_g04940, Cc06_g02670, Cc10_g10380, Cc00_g00570, Cc06_g20740, Cc00_g14190, Cc07_g19890, Cc02_g07160, Cc08_g13820, Cc00_g00260, Cc02_g15780, Cc02_g11440, Cc06_g04780, Cc05_g08570, Cc11_g00970, Cc11_g05410, Cc00_g17940, Cc06_g07550, Cc09_g04090,
Cc00_g15550, Cc06_g06680, Cc00_g05700, Cc02_g12630, Cc00_g33140, Cc00_g27180, Cc02_g35680, Cc08_g15550, Cc01_g12230, Cc00_g18980, Cc08_g03700, Cc00_g10220, Cc00_g22400, Cc09_g05740, Cc06_g22260, Cc11_g03130, Cc10_g01440, Cc01_g08540, Cc11_g02270, Cc08_g11610, Cc00_g04130, Cc02_g14720, Cc03_g02660, Cc05_g03790, Cc04_g11420,
Cc03_g08150, Cc00_g01370, Cc07_g05730, Cc08_g08580, Cc07_g14840, Cc00_g24910, Cc11_g06080
